Target: MRPL38
Organism: Homo sapiens
Evidence: text mining, prediction, high-throughput screens or automatic expansion of pathway diagrams; not curated as such by hand
Identifier: Q96DV4
Protein name: Large ribosomal subunit protein mL38

Text-mined or predicted regulation:
Transcription factors without a cited paper, each regulates transcription of MRPL38: CEBPA, E2F4, EGR1, ESR1, ETS1, FOXA1, FOXP1, STAT1, TFAP2C [PAZAR, DoRothEA confidence D]; CTCF [ENCODE-proximal, HOCOMOCO, JASPAR, PAZAR, DoRothEA confidence C]; EBF1, NR3C1, RAD21 [ENCODE-proximal]; ELK1 [ReMap, DoRothEA confidence D]; MYB [RegNetwork, TRED, DoRothEA confidence D]